# RNA biosynthesis > transcriptional regulation > transcription factor (VOZ)

Organism: Calamus simplicifolius
Source: MapMan bin assignment (PLAZA 5.0)

Genes assigned to this bin (5):
CALSI_Maker00011348, CALSI_Maker00014969, CALSI_Maker00016545, CALSI_Maker00027179, CALSI_Maker00042060

Identifier: 15.5.34
Parent bin: RNA biosynthesis > transcriptional regulation
